IMP biosynthesis via salvage pathway in Raphanus sativus

Class: Purine metabolism. Proteins placed by automatic annotation (unreviewed entries).

Sub-pathway: IMP from AMP
Step 1 of 1: AMP deaminase (EC 3.5.4.6). Genes: LOC108813328 (A0A6J0K049), LOC108855740 (A0A6J0NKH7)
  AMP + H2O + H(+) = IMP + NH4(+) [RHEA:14777]

Sub-pathway: IMP from hypoxanthine
Step 1 of 1: hypoxanthine phosphoribosyltransferase (EC 2.4.2.8). Genes: LOC108824429 (A0A6J0KZN3)
  IMP + diphosphate = hypoxanthine + 5-phospho-alpha-D-ribose 1-diphosphate [RHEA:17973]
